# Protein modification > cysteine disulfide formation > mitochondrion > disulfide carrier protein (MIA40)

Organism: Glycine max
Source: MapMan bin assignment (PLAZA 5.0)

Genes assigned to this bin (2):
- Glyma.16G008100
- LOC100305988 (hypothetical protein)

Identifier: 18.12.3.2
Parent bin: Protein modification > cysteine disulfide formation > mitochondrion
